Vesicle trafficking
Physcomitrium patens, MapMan bin assignment (MapMan store resource 542)

Identifier: 22
Child terms with annotated genes: Vesicle trafficking > anterograde trafficking (68); Vesicle trafficking > retrograde trafficking (99); Vesicle trafficking > endocytic trafficking (54); Vesicle trafficking > exocytic trafficking (71); Vesicle trafficking > multi-pathway trafficking regulation (274)

Vesicle trafficking > anterograde trafficking (68):
pp3c10_18520v3.1, pp3c10_4400v3.1, pp3c10_4410v3.1, pp3c10_8120v3.1, pp3c11_17020v3.1, pp3c11_2830v3.1, pp3c11_3050v3.1, pp3c11_3940v3.1, pp3c12_25260v3.1, pp3c12_8100v3.1, pp3c13_12620v3.1, pp3c13_13330v3.1, pp3c13_1360v3.1, pp3c13_2220v3.1, pp3c13_3460v3.1, pp3c14_3670v3.1, pp3c14_3680v3.1, pp3c14_6180v3.1, pp3c15_20530v3.1, pp3c16_18860v3.1, pp3c19_12500v3.1, pp3c19_5830v3.1, pp3c19_9370v3.1, pp3c1_1390v3.1, pp3c1_17880v3.1,
pp3c1_22750v3.1, pp3c1_22900v3.1, pp3c1_29660v3.1, pp3c20_15600v3.1, pp3c20_8540v3.1, pp3c21_13400v3.1, pp3c21_8000v3.1, pp3c22_1410v3.1, pp3c22_17920v3.1, pp3c22_20020v3.1, pp3c22_3220v3.1, pp3c23_13690v3.1, pp3c23_6490v3.1, pp3c25_5770v3.1, pp3c25_6520v3.1, pp3c2_12620v3.1, pp3c2_16480v3.1, pp3c2_16660v3.1, pp3c2_17710v3.1, pp3c2_2860v3.1, pp3c2_32190v3.1, pp3c2_34820v3.1, pp3c2_5480v3.1, pp3c3_12320v3.1, pp3c3_15480v3.1,
pp3c3_1570v3.1, pp3c3_29390v3.1, pp3c4_10030v3.1, pp3c4_11280v3.1, pp3c4_24650v3.1, pp3c4_2840v3.1, pp3c4_2860v3.1, pp3c6_29730v3.1, pp3c6_7790v3.1, pp3c6_9280v3.1, pp3c6_940v3.1, pp3c7_11500v3.1, pp3c7_20950v3.1, pp3c7_21030v3.1, pp3c8_13480v3.1, pp3c9_17580v3.1, pp3c9_17970v3.1, pp3c9_20360v3.1

Vesicle trafficking > retrograde trafficking (99):
- pp3c21_18130v3.1
- pp3c4_20601v3.1
- pp3c10_16550v3.1
- pp3c25_10770v3.1
- pp3c1_12990v3.1
- pp3c2_1810v3.1
- pp3c20_8500v3.1
- pp3c10_7010v3.1
- pp3c11_12270v3.1
- pp3c4_17280v3.1
- pp3c27_2170v3.1
- pp3c17_20140v3.1
- pp3c1_3140v3.1
- pp3c9_21860v3.1
- pp3c12_9900v3.1
- pp3c1_6570v3.1
- pp3c21_12080v3.1
- pp3c4_200v3.1
- pp3c8_6980v3.1
- pp3c4_27410v3.1
- pp3c23_8750v3.1
- pp3c14_18940v3.1
- pp3c14_17740v3.1
- pp3c14_5240v3.1
- pp3c3_20930v3.1
- pp3c2_29770v3.1
- pp3c22_2030v3.1
- pp3c7_8430v3.1
- pp3c14_8280v3.1
- pp3c4_20580v3.1
- pp3c22_6150v3.1
- pp3c15_12830v3.1
- pp3c6_18240v3.1
- pp3c6_12760v3.1
- pp3c3_4850v3.1
- pp3c7_14180v3.1
- pp3c10_20740v3.1
- pp3c7_13070v3.1
- pp3c15_11320v3.1
- pp3c18_6580v3.1
- pp3c21_350v3.1
- pp3c15_21880v3.1
- pp3c24_8180v3.1
- pp3c7_60v3.1
- pp3c10_5430v3.1
- pp3c19_21460v3.1
- pp3c2_14420v3.1
- pp3c9_11830v3.1
- pp3c10_11790v3.1
- pp3c24_4890v3.1
- pp3c5_2580v3.1
- pp3c17_20170v3.1
- pp3c19_21230v3.1
- pp3c16_16890v3.1
- pp3c18_8730v3.1
- pp3c27_4710v3.1
- pp3c11_12990v3.1
- pp3c22_14630v3.1
- pp3c16_12310v3.1
- pp3c13_24080v3.1
- pp3c2_23830v3.1
- pp3c12_14910v3.1
- pp3c2_24120v3.1
- pp3c16_11750v3.1
- pp3c5_5240v3.1
- pp3c9_13230v3.1
- pp3c18_21970v3.1
- pp3c16_11760v3.1
- pp3c21_3840v3.1
- pp3c27_4930v3.1
- pp3c13_24520v3.1
- pp3c14_13420v3.1
- pp3c17_12510v3.1
- pp3c20_16550v3.1
- pp3c11_8520v3.1
- pp3c9_17560v3.1
- pp3c18_8720v3.1
- pp3c21_12020v3.1
- pp3c18_8290v3.1
- pp3c1_32260v3.1
- pp3c11_12600v3.1
- pp3c8_19790v3.1
- pp3c2_30900v3.1
- pp3c12_14940v3.1
- pp3c22_2310v3.1
- pp3c26_280v3.1
- pp3c1_20430v3.1
- pp3c14_9870v3.1
- pp3c8_9870v3.1
- pp3c2_34810v3.1
- pp3c4_20623v3.1
- pp3c6_720v3.1
- pp3c21_11900v3.1
- pp3c3_5560v3.1
- pp3c12_14945v3.1
- pp3c1_7080v3.1
- pp3c2_23210v3.1
- pp3c12_7940v3.1
- pp3c26_12660v3.1

Vesicle trafficking > endocytic trafficking (54):
- pp3c10_1180v3.1
- pp3c10_13560v3.1
- pp3c10_20850v3.1
- pp3c12_1420v3.1
- pp3c12_22980v3.1
- pp3c13_4580v3.1
- pp3c13_6090v3.1
- pp3c13_8060v3.1
- pp3c14_11260v3.1
- pp3c14_20060v3.1
- pp3c14_20150v3.1
- pp3c14_24180v3.1
- pp3c14_9750v3.1
- pp3c15_1420v3.1
- pp3c15_15320v3.1
- pp3c16_15690v3.1
- pp3c16_2240v3.1
- pp3c16_8350v3.1
- pp3c17_10020v3.1
- pp3c17_18750v3.1
- pp3c17_23280v3.1
- pp3c1_1310v3.1
- pp3c1_18360v3.1
- pp3c1_21160v3.1
- pp3c1_40630v3.1
- pp3c20_11050v3.1
- pp3c20_20650v3.1
- pp3c20_2350v3.1
- pp3c20_7060v3.1
- pp3c23_14890v3.1
- pp3c23_19630v3.1
- pp3c23_21630v3.1
- pp3c24_13730v3.1
- pp3c24_13930v3.1
- pp3c27_2180v3.1
- pp3c27_2240v3.1
- pp3c27_3040v3.1
- pp3c2_12740v3.1
- pp3c2_13590v3.1
- pp3c2_16300v3.1
- pp3c2_32100v3.1
- pp3c2_35940v3.1
- pp3c2_570v3.1
- pp3c3_21910v3.1
- pp3c3_2240v3.1
- pp3c3_36260v3.1
- pp3c3_3880v3.1
- pp3c4_3530v3.1
- pp3c5_10200v3.1
- pp3c6_16700v3.1
- pp3c8_14930v3.1
- pp3c8_3630v3.1
- pp3c8_6470v3.1
- pp3c9_19830v3.1

Vesicle trafficking > exocytic trafficking (71):
pp3c10_23750v3.1, pp3c10_9510v3.1, pp3c11_13110v3.1, pp3c11_13530v3.1, pp3c11_16180v3.1, pp3c11_16980v3.1, pp3c11_17530v3.1, pp3c11_22450v3.1, pp3c11_600v3.1, pp3c11_7990v3.1, pp3c12_15420v3.1, pp3c12_15830v3.1, pp3c13_17360v3.1, pp3c14_13250v3.1, pp3c14_1460v3.1, pp3c14_17810v3.1, pp3c15_1370v3.1, pp3c16_1100v3.1, pp3c16_24260v3.1, pp3c16_8730v3.1, pp3c17_17420v3.1, pp3c17_2120v3.1, pp3c17_8270v3.1, pp3c19_10380v3.1, pp3c19_5840v3.1,
pp3c19_9680v3.1, pp3c1_15530v3.1, pp3c1_20900v3.1, pp3c1_21730v3.1, pp3c1_23300v3.1, pp3c1_31750v3.1, pp3c1_31760v3.1, pp3c1_40410v3.1, pp3c1_6940v3.1, pp3c1_7430v3.1, pp3c21_1270v3.1, pp3c22_21255v3.1, pp3c22_21290v3.1, pp3c24_1100v3.1, pp3c24_8390v3.1, pp3c25_8700v3.1, pp3c26_11230v3.1, pp3c26_12900v3.1, pp3c26_13820v3.1, pp3c26_9700v3.1, pp3c27_3270v3.1, pp3c2_16160v3.1, pp3c2_19180v3.1, pp3c2_1920v3.1, pp3c2_26590v3.1,
pp3c2_36750v3.1, pp3c2_36751v3.1, pp3c2_37540v3.1, pp3c3_21120v3.1, pp3c3_27570v3.1, pp3c4_11210v3.1, pp3c4_14200v3.1, pp3c4_24340v3.1, pp3c4_27310v3.1, pp3c5_14240v3.1, pp3c5_15730v3.1, pp3c5_16960v3.1, pp3c5_4060v3.1, pp3c6_13900v3.1, pp3c7_23160v3.1, pp3c7_23220v3.1, pp3c7_23740v3.1, pp3c7_25390v3.1, pp3c7_5960v3.1, pp3c8_3920v3.1, pp3c9_2250v3.1

Vesicle trafficking > multi-pathway trafficking regulation (274):
pp3c10_13820v3.1, pp3c10_13900v3.1, pp3c10_14020v3.1, pp3c10_18980v3.1, pp3c10_190v3.1, pp3c10_21630v3.1, pp3c10_2610v3.1, pp3c10_2770v3.1, pp3c10_5130v3.1, pp3c10_5300v3.1, pp3c10_9140v3.1, pp3c10_9400v3.1, pp3c11_11200v3.1, pp3c11_11290v3.1, pp3c11_11980v3.1, pp3c11_1230v3.1, pp3c11_15000v3.1, pp3c11_15050v3.1, pp3c11_18680v3.1, pp3c11_21180v3.1, pp3c11_4820v3.1, pp3c11_5240v3.1, pp3c11_7740v3.1, pp3c12_10830v3.1, pp3c12_10880v3.1,
pp3c12_11090v3.1, pp3c12_14500v3.1, pp3c12_14810v3.1, pp3c12_18190v3.1, pp3c12_18560v3.1, pp3c12_22240v3.1, pp3c12_23510v3.1, pp3c12_2376v3.1, pp3c12_25630v3.1, pp3c12_5050v3.1, pp3c12_8140v3.1, pp3c12_8940v3.1, pp3c13_11070v3.1, pp3c13_17240v3.1, pp3c13_19460v3.1, pp3c13_19480v3.1, pp3c13_19740v3.1, pp3c13_24530v3.1, pp3c13_7140v3.1, pp3c13_8740v3.1, pp3c13_8800v3.1, pp3c14_10430v3.1, pp3c14_11420v3.1, pp3c14_11430v3.1, pp3c14_1240v3.1,
pp3c14_14670v3.1, pp3c14_15250v3.1, pp3c14_15310v3.1, pp3c14_16610v3.1, pp3c14_22730v3.1, pp3c14_2460v3.1, pp3c14_26140v3.1, pp3c14_3580v3.1, pp3c14_5890v3.1, pp3c14_7230v3.1, pp3c15_14510v3.1, pp3c15_18470v3.1, pp3c15_360v3.1, pp3c15_650v3.1, pp3c15_9140v3.1, pp3c16_12190v3.1, pp3c16_15440v3.1, pp3c16_16980v3.1, pp3c16_17460v3.1, pp3c16_17470v3.1, pp3c16_3280v3.1, pp3c16_5350v3.1, pp3c16_6720v3.1, pp3c16_680v3.1, pp3c16_7940v3.1,
pp3c16_8720v3.1, pp3c17_10260v3.1, pp3c17_14090v3.1, pp3c17_14710v3.1, pp3c17_17260v3.1, pp3c17_22240v3.1, pp3c17_2250v3.1, pp3c17_22570v3.1, pp3c17_23220v3.1, pp3c17_2710v3.1, pp3c17_4870v3.1, pp3c17_5740v3.1, pp3c17_6470v3.1, pp3c17_6480v3.1, pp3c17_7490v3.1, pp3c17_810v3.1, pp3c18_11860v3.1, pp3c18_14770v3.1, pp3c18_17330v3.1, pp3c18_18090v3.1, pp3c18_20600v3.1, pp3c18_21360v3.1, pp3c18_3170v3.1, pp3c18_4400v3.1, pp3c19_10170v3.1,
pp3c19_14290v3.1, pp3c19_14410v3.1, pp3c19_16850v3.1, pp3c19_3640v3.1, pp3c19_4330v3.1, pp3c19_4690v3.1, pp3c19_5060v3.1, pp3c1_10430v3.1, pp3c1_12070v3.1, pp3c1_14120v3.1, pp3c1_14920v3.1, pp3c1_18430v3.1, pp3c1_19340v3.1, pp3c1_21000v3.1, pp3c1_2270v3.1, pp3c1_23940v3.1, pp3c1_23960v3.1, pp3c1_24590v3.1, pp3c1_2510v3.1, pp3c1_26350v3.1, pp3c1_26930v3.1, pp3c1_28210v3.1, pp3c1_28670v3.1, pp3c1_29560v3.1, pp3c1_30760v3.1,
pp3c1_32810v3.1, pp3c1_32820v3.1, pp3c1_36370v3.1, pp3c1_37710v3.1, pp3c1_39910v3.1, pp3c1_4490v3.1, pp3c1_6470v3.1, pp3c1_7170v3.1, pp3c1_8440v3.1, pp3c20_14740v3.1, pp3c20_15610v3.1, pp3c20_18210v3.1, pp3c20_2140v3.1, pp3c20_21860v3.1, pp3c20_6780v3.1, pp3c20_6950v3.1, pp3c21_14960v3.1, pp3c21_16320v3.1, pp3c21_17130v3.1, pp3c21_9230v3.1, pp3c22_17080v3.1, pp3c22_21520v3.1, pp3c22_3810v3.1, pp3c22_5920v3.1, pp3c22_7010v3.1,
pp3c23_17930v3.1, pp3c23_18370v3.1, pp3c23_19720v3.1, pp3c23_4510v3.1, pp3c23_5970v3.1, pp3c23_6050v3.1, pp3c23_7840v3.1, pp3c23_9770v3.1, pp3c24_12510v3.1, pp3c24_4920v3.1, pp3c24_5790v3.1, pp3c24_6430v3.1, pp3c24_6830v3.1, pp3c24_8580v3.1, pp3c24_8583v3.1, pp3c24_9330v3.1, pp3c24_9700v3.1, pp3c24_9710v3.1, pp3c25_10040v3.1, pp3c25_4850v3.1, pp3c25_5430v3.1, pp3c25_5560v3.1, pp3c25_710v3.1, pp3c25_7430v3.1, pp3c26_10860v3.1,
pp3c26_1180v3.1, pp3c26_12060v3.1, pp3c26_15020v3.1, pp3c26_15170v3.1, pp3c26_15400v3.1, pp3c26_230v3.1, pp3c26_590v3.1, pp3c27_2250v3.1, pp3c27_2650v3.1, pp3c27_3370v3.1, pp3c27_4610v3.1, pp3c2_10280v3.1, pp3c2_12250v3.1, pp3c2_16270v3.1, pp3c2_16380v3.1, pp3c2_17390v3.1, pp3c2_18140v3.1, pp3c2_19550v3.1, pp3c2_19730v3.1, pp3c2_20530v3.1, pp3c2_21590v3.1, pp3c2_21760v3.1, pp3c2_2310v3.1, pp3c2_24890v3.1, pp3c2_27990v3.1,
pp3c2_2820v3.1, pp3c2_30870v3.1, pp3c2_32060v3.1, pp3c2_3220v3.1, pp3c2_35310v3.1, pp3c2_5550v3.1, pp3c2_7850v3.1, pp3c2_9440v3.1, pp3c3_11610v3.1, pp3c3_13140v3.1, pp3c3_18730v3.1, pp3c3_20660v3.1, pp3c3_22080v3.1, pp3c3_23960v3.1, pp3c3_25940v3.1, pp3c3_27420v3.1, pp3c3_27750v3.1, pp3c3_28160v3.1, pp3c3_30360v3.1, pp3c3_31110v3.1, pp3c3_36800v3.1, pp3c3_4080v3.1, pp3c3_5600v3.1, pp3c4_11440v3.1, pp3c4_13580v3.1,
pp3c4_15860v3.1, pp3c4_25540v3.1, pp3c4_27380v3.1, pp3c4_27680v3.1, pp3c4_27730v3.1, pp3c4_32180v3.1, pp3c5_10240v3.1, pp3c5_10620v3.1, pp3c5_16860v3.1, pp3c5_21410v3.1, pp3c5_220v3.1, pp3c5_25800v3.1, pp3c5_28670v3.1, pp3c5_3390v3.1, pp3c6_11710v3.1, pp3c6_16690v3.1, pp3c6_20830v3.1, pp3c6_23290v3.1, pp3c6_24680v3.1, pp3c6_25240v3.1, pp3c6_25680v3.1, pp3c6_28860v3.1, pp3c6_8810v3.1, pp3c6_9130v3.1, pp3c7_10130v3.1,
pp3c7_10150v3.1, pp3c7_10220v3.1, pp3c7_13000v3.1, pp3c7_1420v3.1, pp3c7_15640v3.1, pp3c7_20800v3.1, pp3c7_22590v3.1, pp3c7_23690v3.1, pp3c7_25690v3.1, pp3c7_5040v3.1, pp3c8_10390v3.1, pp3c8_13030v3.1, pp3c8_13033v3.1, pp3c8_14310v3.1, pp3c8_5750v3.1, pp3c8_8190v3.1, pp3c9_1060v3.1, pp3c9_10810v3.1, pp3c9_13620v3.1, pp3c9_1790v3.1, pp3c9_21930v3.1, pp3c9_25750v3.1, pp3c9_26090v3.1, pp3c9_6760v3.1
